Pathway: Sulfur relay system - Lactobacillus paragasseri
KEGG pathway lpw04122
Organism: Lactobacillus paragasseri (Prokaryotes > Bacteria > Bacilli > Lactobacillus)
Derived from the reference map by orthology, which does not show that the pathway is active here.
Class: Genetic Information Processing > Folding, sorting and degradation

Interactions and regulation (reference wiring, genes placed by orthology):
- Key: -> activation, -| inhibition, => induced expression, =| repressed expression, --- binding, -+- dissociation, ..> indirect effect, -/- lost interaction, ... state change.
- nifS -> thiI

Genes:
- nifS (LpgJCM5343_11920): cysteine desulfurase [K04487; EC 2.8.1.7]
- nifS (LpgJCM5343_12250): cysteine desulfurase [K04487; EC 2.8.1.7]
- trmU (LpgJCM5343_11900): tRNA (5-methylaminomethyl-2-thiouridylate)-methyltransferase [K00566; EC 2.8.1.13]
- thiI (LpgJCM5343_12240): thiamine biosynthesis protein ThiI [K03151; EC 2.8.1.4]
